Threonine and Lysine Metabolism in Porphyromonas levii DSM 23370
Subsystem of EMBL GEMs Porphyromonas levii DSM 23370, a genome-scale metabolic model of Porphyromonas levii DSM 23370. It holds 10 reactions and 6 genes.
The model file names no subsystems; reactions are grouped by the subsystem or pathway that their identifiers have in BiGG, VMH, KEGG or MetaCyc, so a group may be only a fragment of its pathway.

1. Aspartate kinase (ASPK), EC 2.7.2.4
   L-Aspartate + ATP ⇌ 4-Phospho-L-aspartate + ADP  (cytosol)
   Genes: WP_018357348.1 or IX315_RS05445 [WP_018357900_1]

2. Aspartate-semialdehyde dehydrogenase (ASAD), EC 1.2.1.11
   L-Aspartate 4-semialdehyde + NADP+ + Phosphate ⇌ 4-Phospho-L-aspartate + H+ + NADPH  (cytosol)
   Genes: WP_018358687.1

3. L-allo-threonine dehydrogenase (ATHRDHr), EC 1.1.1.381
   L-Allo-threonine + NADP+ ⇌ L-2-Amino-3-oxobutanoate + H+ + NADPH  (cytosol)

4. Homoserine dehydrogenase (NADPH) (HSDy), EC 1.1.1.3
   L-Homoserine + NADP+ ⇌ L-Aspartate 4-semialdehyde + H+ + NADPH  (cytosol)
   Genes: WP_018357348.1

5. Dihydrodipicolinate synthase (DHDPS)
   L-Aspartate 4-semialdehyde + Pyruvate → 2,3-Dihydrodipicolinate + H+ + 2 H2O  (cytosol)
   Genes: WP_018357872.1

6. Dihydrodipicolinate reductase (NADPH) (DHDPRy), EC 1.3.1.26
   2,3-Dihydrodipicolinate + H+ + NADPH → NADP+ + 2,3,4,5-Tetrahydrodipicolinate  (cytosol)
   Genes: WP_018358767.1

7. Tetrahydrodipicolinate succinylase (THDPS), EC 2.3.1.117
   H2O + Succinyl-CoA + 2,3,4,5-Tetrahydrodipicolinate → CoA + N-Succinyl-2-L-amino-6-oxoheptanedioate  (cytosol)

8. Succinyldiaminopimelate transaminase (SDPTA), EC 2.6.1.17
   2-Oxoglutarate + N-Succinyl-LL-2,6-diaminoheptanedioate ⇌ L-Glutamate + N-Succinyl-2-L-amino-6-oxoheptanedioate  (cytosol)

9. Succinyl-diaminopimelate desuccinylase (SDPDS), EC 3.5.1.18
   H2O + N-Succinyl-LL-2,6-diaminoheptanedioate → LL-2,6-Diaminoheptanedioate + Succinate  (cytosol)

10. Diaminopimelate epimerase (DAPE), EC 5.1.1.7
   LL-2,6-Diaminoheptanedioate ⇌ Meso-2,6-Diaminoheptanedioate  (cytosol)
   Genes: WP_018358179.1

Genes: WP_018358687.1, WP_018357348.1, IX315_RS05445, WP_018358179.1, WP_018358767.1, WP_018357872.1